Pathway: Taurine and hypotaurine metabolism - Pseudanabaenococcus habilitatus
KEGG pathway synp00430
Organism: Pseudanabaenococcus habilitatus (Prokaryotes > Bacteria > Cyanobacteriota > Pseudanabaenococcus)
The steps and any description are KEGG's general ones. This genome's genes are matched to them by orthology.
Class: Metabolism > Metabolism of other amino acids

## Reactions
  Acetyl phosphate <=> Acetate. ATP + Acetate <=> ADP + Acetyl phosphate (R00315, EC 2.7.2.1). Catalysed by acetate kinase: Syn7502_03354.
  L-Alanine <=> Pyruvate. L-Alanine + NAD+ + H2O <=> Pyruvate + Ammonia + NADH + H+ (R00396, EC 1.4.1.1). Catalysed by alanine dehydrogenase: Syn7502_02548.
